Glycerol fermentation in Coleophoma cylindrospora

Class: Polyol metabolism. Proteins placed by automatic annotation (unreviewed entries).

Sub-pathway: glycerone phosphate from glycerol (oxidative route)
Step 2 of 2: glycerone kinase (EC 2.7.1.29); triokinase (EC 2.7.1.28). Genes: BP6252_11690 (A0A3D8QKI5), BP6252_00669 (A0A3D8SQR3)
  dihydroxyacetone + ATP = dihydroxyacetone phosphate + ADP + H(+) [RHEA:15773]
  D-glyceraldehyde + ATP = D-glyceraldehyde 3-phosphate + ADP + H(+) [RHEA:13941]
